Pathway: Starch and sucrose metabolism - Penicillium oxalicum
KEGG pathway pou00500
Organism: Penicillium oxalicum (Eukaryotes > Fungi > Ascomycetes > Eurotiomycetes)
The steps and any description are KEGG's general ones. This genome's genes are matched to them by orthology.
Only part of this genome's gene assignments is listed here.
Class: Metabolism > Carbohydrate metabolism

Glycogen biosynthesis, glucose-1P => glycogen/starch (module M00854, complete in this genome)
1) D-Glucose 1-phosphate => UDP-glucose. UTP + D-Glucose 1-phosphate <=> Diphosphate + UDP-glucose (R00289, EC 2.7.7.9). Catalysed by UTP--glucose-1-phosphate uridylyltransferase: POX_b02038.
2) UDP-glucose => Amylose. UDP-glucose + Amylose <=> UDP + Amylose (R00292, EC 2.4.1.11). Catalysed by glycogen synthase: POX_a00097; glycogenin: POX_e06797.
3) From the substrate of step 1: D-Glucose 1-phosphate => ADP-glucose. Reaction R00948.
4) ADP-glucose => Amylose. Reaction R02421.
5) Amylose <=> Starch (R02110, EC 2.4.1.18). Catalysed by 1,4-alpha-glucan branching enzyme: POX_d05520.

Glycogen degradation, glycogen => glucose-6P (module M00855, complete in this genome)
1) Starch => D-Glucose 1-phosphate. Starch + Orthophosphate <=> Amylose + D-Glucose 1-phosphate (R02111, EC 2.4.1.1). Catalysed by glycogen phosphorylase: POX_c03592; glycogen debranching enzyme: POX_b03390.
2) D-Glucose 1-phosphate <=> D-Glucose 6-phosphate (R08639, EC 5.4.2.2). Catalysed by phosphoglucomutase: POX_b03109, POX_g08943.

Further reactions
- D-Glucose => D-Glucose 6-phosphate. ATP + D-Glucose <=> ADP + D-Glucose 6-phosphate (R00299, EC 2.7.1.1). Catalysed by hexokinase: POX_a00851, POX_c04316, POX_f07507, POX_f07661, POX_f07727.
- alpha,alpha-Trehalose => D-Glucose. alpha,alpha-Trehalose + H2O <=> 2 D-Glucose (R00010, EC 3.2.1.28). Catalysed by alpha,alpha-trehalase: POX_a01681; alpha,alpha-trehalase: POX_g09238.
- D-Glucose 6-phosphate <=> D-Fructose 6-phosphate (R00771, EC 5.3.1.9). Catalysed by glucose-6-phosphate isomerase: POX_f07867.
- UDP-glucose + D-Glucose 6-phosphate => alpha,alpha'-Trehalose 6-phosphate. UDP-glucose + alpha-D-Glucose 6-phosphate <=> UDP + alpha,alpha'-Trehalose 6-phosphate (R02737, EC 2.4.1.15). Catalysed by trehalose 6-phosphate synthase: POX_a01789, POX_g09230; trehalose 6-phosphate synthase/phosphatase: POX_g09119.
- alpha,alpha'-Trehalose 6-phosphate => D-Glucose + D-Glucose 6-phosphate. H2O + alpha,alpha'-Trehalose 6-phosphate <=> D-Glucose + D-Glucose 6-phosphate (R00837, EC 3.2.1.93). Catalysed by trehalose-6-phosphate hydrolase: POX_g08885.
- alpha,alpha'-Trehalose 6-phosphate => alpha,alpha-Trehalose. alpha,alpha'-Trehalose 6-phosphate + H2O <=> alpha,alpha-Trehalose + Orthophosphate (R02778, EC 3.1.3.12). Catalysed by trehalose 6-phosphate synthase/phosphatase: POX_g09119.
- Cellulose => Cellobiose. Cellulose + H2O <=> Cellulose + Cellobiose (R02886, EC 3.2.1.91). Catalysed by cellulose 1,4-beta-cellobiosidase: POX_b02499, POX_d04867; cellulose 1,4-beta-cellobiosidase: POX_d05671.
- Cellobiose => D-Glucose. Cellobiose + H2O <=> 2 D-Glucose (R00306, EC 3.2.1.21). Catalysed by beta-glucosidase: POX_a00455, POX_b03072, POX_c04019; beta-glucosidase: POX_a00284, POX_a00961, POX_e06434, POX_e06772, POX_f07624, POX_f08346, POX_g08536, POX_g09069.
- Cellulose => Cellodextrin. Cellulose + H2O <=> Cellulose + Cellodextrin (R11307, EC 3.2.1.4). Catalysed by endoglucanase: POX_a00030, POX_a00764, POX_b02748, POX_c03950, POX_d04884, POX_f07846; cellulase: POX_d04883.
- Cellodextrin => Cellobiose + D-Glucose. Cellodextrin + (n-2) H2O <=> (n-2) D-Glucose + Cellobiose (R02887, EC 3.2.1.21). Catalysed by beta-glucosidase: POX_a00455, POX_b03072, POX_c04019; beta-glucosidase: POX_a00284, POX_a00961, POX_e06434, POX_e06772, POX_f07624, POX_f08346, POX_g08536, POX_g09069.
- Cellodextrin <=> Cellobiose (R11308, EC 3.2.1.4, 3.2.1.91). Catalysed by endoglucanase: POX_a00030, POX_a00764, POX_b02748, POX_c03950, POX_d04884, POX_f07846; cellulose 1,4-beta-cellobiosidase: POX_b02499, POX_d04867; cellulase: POX_d04883; cellulose 1,4-beta-cellobiosidase: POX_d05671.
- ADP-glucose => D-Glucose 1-phosphate. ADP-glucose + H2O <=> AMP + D-Glucose 1-phosphate (R00951, EC 3.6.1.21). Catalysed by ADP-sugar diphosphatase: POX_a00385.
- Starch => D-Glucose. Starch + H2O <=> D-Glucose + Starch (R01790, EC 3.2.1.3). Catalysed by glucoamylase: POX_a00573, POX_b02418.
- Starch <=> Dextrin + Maltose (R02112, EC 3.2.1.1). Catalysed by alpha-amylase: POX_b03245, POX_c04732.
- Maltose => D-Glucose. Maltose + H2O <=> 2 D-Glucose (R00028, EC 3.2.1.20). Catalysed by alpha-glucosidase: POX_b03468, POX_c03853, POX_f08098, POX_g08885.
- Dextrin => D-Glucose. Dextrin + H2O <=> D-Glucose + Dextrin (R01791, EC 3.2.1.10, 3.2.1.3). Catalysed by glucoamylase: POX_a00573, POX_b02418; oligo-1,6-glucosidase: POX_f08248.
- Maltodextrin => Maltose. Maltodextrin + H2O <=> Maltose (R11262, EC 3.2.1.1). Catalysed by alpha-amylase: POX_b03245, POX_c04732.
- Sucrose => D-Glucose + D-Fructose. Sucrose + H2O <=> D-Fructose + D-Glucose (R00801, EC 3.2.1.10, 3.2.1.20, 3.2.1.26). Catalysed by oligo-1,6-glucosidase: POX_f08248; alpha-glucosidase: POX_b03468, POX_c03853, POX_f08098, POX_g08885; beta-fructofuranosidase: POX_c04487, POX_h09501.
- D-Fructose => D-Fructose 6-phosphate. ATP + D-Fructose <=> ADP + D-Fructose 6-phosphate (R00760, EC 2.7.1.1). Catalysed by hexokinase: POX_a00851, POX_c04316, POX_f07507, POX_f07661, POX_f07727.
- Sucrose 6-phosphate => D-Fructose + D-Glucose 6-phosphate. Sucrose 6-phosphate + H2O <=> D-Fructose + D-Glucose 6-phosphate (R03921, EC 3.2.1.26). Catalysed by beta-fructofuranosidase: POX_c04487, POX_h09501.
- Isomaltose => D-Glucose. Isomaltose + H2O <=> alpha-D-Glucose + D-Glucose (R01718, EC 3.2.1.10). Catalysed by oligo-1,6-glucosidase: POX_f08248.
- UDP-glucose => 1,3-beta-D-Glucan. UDP-glucose + 1,3-beta-D-Glucan <=> UDP + 1,3-beta-D-Glucan (R03118, EC 2.4.1.34). Catalysed by 1,3-beta-glucan synthase: POX_a01726.
- 1,3-beta-D-Glucan => D-Glucose. 1,3-beta-D-Glucan + H2O <=> D-Glucose + 1,3-beta-D-Glucan (R00308, EC 3.2.1.39, 3.2.1.58). Catalysed by glucan endo-1,3-beta-D-glucosidase: POX_e07138; glucan 1,3-beta-glucosidase: POX_a01229, POX_a01829, POX_c03771, POX_c04056, POX_e06836.
- beta-D-Glucoside => D-Glucose. beta-D-Glucoside + H2O <=> D-Glucose + ROH (R03527, EC 3.2.1.21). Catalysed by beta-glucosidase: POX_a00455, POX_b03072, POX_c04019; beta-glucosidase: POX_a00284, POX_a00961, POX_e06434, POX_e06772, POX_f07624, POX_f08346, POX_g08536, POX_g09069.

Modules complete in this genome
- Glycogen degradation, glycogen => glucose-6P (M00855)
- Glycogen biosynthesis, glucose-1P => glycogen/starch (M00854)
